# Sphingolipid metabolism - Cedecea lapagei
KEGG pathway clap00600
Organism: Cedecea lapagei (Prokaryotes > Bacteria > Enterobacteria > Cedecea)
Genes are placed on KEGG's reference pathway by orthology. The organism may not use every step.
Class: Metabolism > Lipid metabolism

[Reactions]
- Lactosylceramide => Glucosylceramide. Lactosylceramide + H2O <=> Glucosylceramide + D-Galactose (R03355, EC 3.2.1.23). Catalysed by beta-galactosidase: lacZ (NCTC11466_02236).
- Gangliotriaosylceramide-II3 sulfate => Lactosylceramide sulfate. Gangliotriaosylceramide-II3 sulfate + H2O <=> Lactosylceramide sulfate + N-Acetyl-D-galactosamine (R12963, EC 3.2.1.52). Catalysed by hexosaminidase: exo_I (NCTC11466_00396).
- Globoside => alpha-D-Galactosyl-(1->4)-beta-D-galactosyl-(1->4)-beta-D-glucosyl-(1<->1)-ceramide. alpha-D-Galactosyl-(1->4)-beta-D-galactosyl-(1->4)-beta-D-glucosyl-(1<->1)-ceramide + N-Acetyl-D-galactosamine <=> Globoside + H2O (R04184, EC 3.2.1.52). Catalysed by hexosaminidase: exo_I.
- N-Acetyl-D-galactosaminyl-(N-acetylneuraminyl)-D-galactosyl-D-glucosylceramide => GM3. N-Acetyl-D-galactosaminyl-(N-acetylneuraminyl)-D-galactosyl-D-glucosylceramide + H2O <=> GM3 + N-Acetyl-D-galactosamine (R04586, EC 3.2.1.52). Catalysed by hexosaminidase: exo_I.
- GA2 => Lactosylceramide. GA2 + H2O <=> Lactosylceramide + N-Acetyl-D-galactosamine (R03492, EC 3.2.1.52). Catalysed by hexosaminidase: exo_I.
